A KEGG organism pathway
Organism: Desulfosporosinus acidiphilus (Prokaryotes > Bacteria > Clostridia > Desulfosporosinus)
The steps and any description are KEGG's general ones. This genome's genes are matched to them by orthology.

[Reactions]
- 2-Hydroxymuconate <=> gamma-Oxalocrotonate (R03966, EC 5.3.2.6). Catalysed by 4-oxalocrotonate tautomerase: Desaci_1711, Desaci_0729.
- 3-Oxoadipyl-CoA => Succinyl-CoA + Acetyl-CoA. Succinyl-CoA + Acetyl-CoA <=> CoA + 3-Oxoadipyl-CoA (R00829, EC 2.3.1.16). Catalysed by acetyl-CoA acyltransferase: Desaci_0707, Desaci_2229, Desaci_1191, Desaci_2342.
- 2-Carboxy-2,5-dihydro-5-oxofuran-2-acetate <=> 2-Oxo-2,3-dihydrofuran-5-acetate. 2-Carboxy-2,5-dihydro-5-oxofuran-2-acetate <=> 2-Oxo-2,3-dihydrofuran-5-acetate + CO2 (R03470, EC 4.1.1.44). Catalysed by 4-carboxymuconolactone decarboxylase: Desaci_4018.
- Parapyruvate => Pyruvate. Parapyruvate <=> 2 Pyruvate (R00008, EC 4.1.3.17). Catalysed by 4-hydroxy-4-methyl-2-oxoglutarate aldolase: Desaci_1689.
- 3-Hydroxypimeloyl-CoA => 3-Oxopimeloyl-CoA. 3-Hydroxypimeloyl-CoA + NAD+ <=> 3-Oxopimeloyl-CoA + NADH + H+ (R05305, EC 1.1.1.35). Catalysed by 3-hydroxyacyl-CoA dehydrogenase: Desaci_2228, Desaci_0706.
- 3-Oxopimeloyl-CoA => Glutaryl-CoA. 3-Oxopimeloyl-CoA + CoA <=> Glutaryl-CoA + Acetyl-CoA (R05586, EC 2.3.1.16). Catalysed by acetyl-CoA acyltransferase: Desaci_0707, Desaci_2229, Desaci_1191, Desaci_2342.
- (S)-3-Hydroxybutanoyl-CoA => Acetoacetyl-CoA. (S)-3-Hydroxybutanoyl-CoA + NADP+ <=> Acetoacetyl-CoA + NADPH + H+ (R01976, EC 1.1.1.157). Catalysed by 3-hydroxybutyryl-CoA dehydrogenase: Desaci_2928, Desaci_2340, Desaci_0698, Desaci_0700, Desaci_1057, Desaci_1075, Desaci_3614.
- Acetoacetyl-CoA => Acetyl-CoA. 2 Acetyl-CoA <=> CoA + Acetoacetyl-CoA (R00238, EC 2.3.1.16, 2.3.1.9). Catalysed by acetyl-CoA C-acetyltransferase: Desaci_2605, Desaci_2925, Desaci_0427, Desaci_0699, Desaci_0702, Desaci_2717, Desaci_2721, Desaci_3612; acetyl-CoA acyltransferase: Desaci_0707, Desaci_2229, Desaci_1191, Desaci_2342.
- Glutaryl-CoA => Glutaconyl-1-CoA. Glutaryl-CoA + Acceptor <=> Glutaconyl-1-CoA + Reduced acceptor (R05579, EC 1.3.99.32). Catalysed by glutaryl-CoA dehydrogenase (non-decarboxylating): Desaci_1830.
- Glutaconyl-1-CoA => Crotonoyl-CoA. Glutaconyl-1-CoA <=> Crotonoyl-CoA + CO2 (R03028, EC 1.3.8.6, 7.2.4.5). Catalysed by glutaconyl-CoA/methylmalonyl-CoA decarboxylase subunit gamma: Desaci_1897.
- 4-Carboxy-4-hydroxy-2-oxoadipate <=> Oxaloacetate + Pyruvate (R00350, EC 4.1.3.17). Catalysed by 4-hydroxy-4-methyl-2-oxoglutarate aldolase: Desaci_1689.

Name of this pathway: Benzoate degradation - Desulfosporosinus acidiphilus
KEGG pathway dai00362
Class: Metabolism > Xenobiotics biodegradation and metabolism
